NAD(+) biosynthesis in Candidatus Malacoplasma girerdii

Class: Cofactor biosynthesis. Proteins placed by automatic annotation (unreviewed entries).

Sub-pathway: nicotinate D-ribonucleotide from nicotinate
Step 1 of 1: nicotinate phosphoribosyltransferase (EC 6.3.4.21); nicotinate-nucleotide diphosphorylase (carboxylating) (EC 2.4.2.19). Genes: pncB (MGM1_3120, A0A097SSX7)
  5-phospho-alpha-D-ribose 1-diphosphate + nicotinate + ATP + H2O = nicotinate beta-D-ribonucleotide + ADP + phosphate + diphosphate [RHEA:36163]
  nicotinate beta-D-ribonucleotide + CO2 + diphosphate = quinolinate + 5-phospho-alpha-D-ribose 1-diphosphate + 2 H(+) [RHEA:12733]

Sub-pathway: deamido-NAD(+) from nicotinate D-ribonucleotide
Step 1 of 1: nicotinate-nucleotide adenylyltransferase (EC 2.7.7.18); bis(5'-nucleosyl)-tetraphosphatase (symmetrical) (EC 3.6.1.41). Genes: nadD (MGM1_2880, A0A097SSU9)
  nicotinate beta-D-ribonucleotide + ATP + H(+) = deamido-NAD(+) + diphosphate [RHEA:22860]
  P(1),P(4)-bis(5'-adenosyl) tetraphosphate + H2O = 2 ADP + 2 H(+) [RHEA:24252]

Sub-pathway: NAD(+) from deamido-NAD(+) (ammonia route)
Step 1 of 1: NAD(+) synthase (EC 6.3.1.5). Genes: nadE (MGM1_0620, A0A097SS87)
  deamido-NAD(+) + NH4(+) + ATP = AMP + diphosphate + NAD(+) + H(+) [RHEA:21188]
